Pathway: Arachidonic acid metabolism - Flavobacterium plurextorum
KEGG pathway fplu00590
Organism: Flavobacterium plurextorum (Prokaryotes > Bacteria > Bacteroidota > Flavobacterium)
Genes are placed on KEGG's reference pathway by orthology. The organism may not use every step.
Class: Metabolism > Lipid metabolism

Reactions:
* Phosphatidylcholine <=> Arachidonate. Phosphatidylcholine + H2O <=> 1-Acyl-sn-glycero-3-phosphocholine + Arachidonate (R01317, EC 3.1.1.4). Catalysed by phospholipase A1/A2: NLG42_10435.
* Leukotriene A4 => Leukotriene B4. Leukotriene A4 + H2O <=> Leukotriene B4 (R03057, EC 3.3.2.6). Catalysed by leukotriene-A4 hydrolase: NLG42_07460.
